Protoporphyrin-IX biosynthesis in Hymenobacter swuensis DY53

Class: Porphyrin-containing compound metabolism. Proteins placed by automatic annotation (unreviewed entries).

Sub-pathway: 5-aminolevulinate from L-glutamyl-tRNA(Glu)
Step 1 of 2: glutamyl-tRNA reductase (EC 1.2.1.70). Genes: hemA (Hsw_PA0027, W8F0G4), hemA (Hsw_4106, W8FAN4)
  (S)-4-amino-5-oxopentanoate + tRNA(Glu) + NADP(+) = L-glutamyl-tRNA(Glu) + NADPH + H(+) [RHEA:12344]
Step 2 of 2: glutamate-1-semialdehyde 2,1-aminomutase (EC 5.4.3.8). Genes: hemL (Hsw_2728, W8F092)
  (S)-4-amino-5-oxopentanoate = 5-aminolevulinate [RHEA:14265]

Sub-pathway: coproporphyrinogen-III from 5-aminolevulinate
Step 1 of 4: porphobilinogen synthase (EC 4.2.1.24). Genes: Hsw_3994 (W8F2G9)
  2 5-aminolevulinate = porphobilinogen + 2 H2O + H(+) [RHEA:24064]
Step 4 of 4: uroporphyrinogen decarboxylase (EC 4.1.1.37). Genes: hemE (Hsw_1057, W8EXZ9)
  uroporphyrinogen III + 4 H(+) = coproporphyrinogen III + 4 CO2 [RHEA:19865]
